IMP biosynthesis via salvage pathway in Lentibacillus amyloliquefaciens

Class: Purine metabolism. Proteins placed by automatic annotation (unreviewed entries).

Sub-pathway: IMP from hypoxanthine
Step 1 of 1: hypoxanthine phosphoribosyltransferase (EC 2.4.2.8). Genes: AOX59_13130 (A0A0U4FUE8)
  IMP + diphosphate = hypoxanthine + 5-phospho-alpha-D-ribose 1-diphosphate [RHEA:17973]
  GMP + diphosphate = guanine + 5-phospho-alpha-D-ribose 1-diphosphate [RHEA:25424]
